# C5-Branched dibasic acid metabolism - Paracoccus marcusii
KEGG pathway pmau00660
Organism: Paracoccus marcusii (Prokaryotes > Bacteria > Alphaproteobacteria > Paracoccus)
Derived from the reference map by orthology, which does not show that the pathway is active here.
Class: Metabolism > Carbohydrate metabolism

## Isoleucine biosynthesis, pyruvate => 2-oxobutanoate (module M00535, partly present)
Step 1: Pyruvate => (R)-2-Methylmalate. Reaction R07399. No gene is listed for this step.
Step 2: (R)-2-Methylmalate <=> 2-Methylmaleate. (R)-2-Methylmalate <=> 2-Methylmaleate + H2O (R03896, EC 4.2.1.35). Catalysed by 3-isopropylmalate/(R)-2-methylmalate dehydratase large subunit: leuC (CP157_02942); 3-isopropylmalate/(R)-2-methylmalate dehydratase small subunit: leuD1 (CP157_02943).
Step 3: 2-Methylmaleate <=> D-erythro-3-Methylmalate. 2-Methylmaleate + H2O <=> D-erythro-3-Methylmalate (R03898, EC 4.2.1.35). Catalysed by 3-isopropylmalate/(R)-2-methylmalate dehydratase large subunit: leuC; 3-isopropylmalate/(R)-2-methylmalate dehydratase small subunit: leuD1.
Step 4: D-erythro-3-Methylmalate <=> 2-Oxobutanoate. 2-Oxobutanoate + CO2 + NADH + H+ <=> D-erythro-3-Methylmalate + NAD+ (R00994, EC 1.1.1.85). Catalysed by 3-isopropylmalate dehydrogenase: leuB (CP157_00131), hicd (CP157_03187).

## Further reactions
* Pyruvate => (S)-2-Acetolactate. (S)-2-Acetolactate + CO2 <=> 2 Pyruvate (R00226, EC 2.2.1.6). Catalysed by acetolactate synthase I/II/III large subunit: ilvI (CP157_00904), ilvG (CP157_02842); acetolactate synthase I/III small subunit: ilvH (CP157_00903).
* Propanoyl-CoA + Glyoxylate <=> L-erythro-3-Methylmalyl-CoA (R00934, EC 4.1.3.24). Catalysed by malyl-CoA/(S)-citramalyl-CoA lyase: mcl1 (CP157_02398).
* L-erythro-3-Methylmalyl-CoA <=> 2-Methylfumaryl-CoA. L-erythro-3-Methylmalyl-CoA <=> 2-Methylfumaryl-CoA + H2O (R05076, EC 4.2.1.148). Catalysed by 2-methylfumaryl-CoA hydratase: mch (CP157_01936).
* Itaconate <=> Itaconyl-CoA. ATP + Itaconate + CoA <=> ADP + Orthophosphate + Itaconyl-CoA (R02404, EC 6.2.1.5). Catalysed by succinyl-CoA synthetase alpha subunit: sucD (CP157_01944); succinyl-CoA synthetase beta subunit: sucC (CP157_01943).
* (3S)-Citramalyl-CoA <=> Pyruvate. (3S)-Citramalyl-CoA <=> Acetyl-CoA + Pyruvate (R00237, EC 4.1.3.25). Catalysed by malyl-CoA/(S)-citramalyl-CoA lyase: mcl1.
